MapMan bin: Redox homeostasis > thiol-based redox regulation > thioredoxin reductase activities > ferredoxin-dependent thioredoxin reductase (FTR) complex > subunit alpha
Species: Schrenkiella parvula
Database: MapMan bin assignment (PLAZA 5.0)
Identifier: 10.4.1.2.1
Parent bin: Redox homeostasis > thiol-based redox regulation > thioredoxin reductase activities > ferredoxin-dependent thioredoxin reductase (FTR) complex

Genes assigned to this bin (2):
- Sp2g23720
- Sp6g34530
